A6J4Y3
Organism: Rattus norvegicus (translated from human by orthology)
Evidence: text mining, prediction, high-throughput screens or automatic expansion of pathway diagrams; not curated as such by hand
Identifier: A6J4Y3

Text-mined or predicted regulation:
1. Transcription factors without a cited paper, each regulates transcription of A6J4Y3: A0A8I5ZMQ8, E2f4, Esr1, Ets1, Fos, Foxa1, Foxp1, Gata2, Gata3, Mitf, Spi1, Tfap2c [PAZAR, DoRothEA confidence D]; A6HJ62, A6IQQ6, A6JDG0, A6JIQ4, Tfdp1, Tp63, Zfp318 [ReMap, DoRothEA confidence D]; Batf [ENCODE-proximal]; E2f2 [RegNetwork, TRED, DoRothEA confidence D]; Egr1, Tal1 [HOCOMOCO, PAZAR, DoRothEA confidence C]